Lipoic acid metabolism - Halophilic archaeon
KEGG pathway hah00785
Organism: Halophilic archaeon (Prokaryotes > Archaea > Methanobacteriota > unclassified Halobacteriales)
Projected from a reference pathway through KEGG orthologs, so not all of it need apply to this organism.
Class: Metabolism > Metabolism of cofactors and vitamins

## Pyruvate oxidation, pyruvate => acetyl-CoA (module M00307, complete in this genome)
Step 1: Pyruvate + Thiamin diphosphate => 2-(alpha-Hydroxyethyl)thiamine diphosphate. Pyruvate + Thiamin diphosphate <=> 2-(alpha-Hydroxyethyl)thiamine diphosphate + CO2 (R00014, EC 1.2.4.1). Catalysed by pyruvate dehydrogenase E1 component subunit alpha: Halar_2849; pyruvate dehydrogenase E1 component subunit beta: Halar_2850.
Step 2: 2-(alpha-Hydroxyethyl)thiamine diphosphate + Enzyme N6-(lipoyl)lysine <=> [Dihydrolipoyllysine-residue acetyltransferase] S-acetyldihydrolipoyllysine + Thiamin diphosphate (R03270, EC 1.2.4.1). Catalysed by pyruvate dehydrogenase E1 component subunit alpha: Halar_2849; pyruvate dehydrogenase E1 component subunit beta: Halar_2850.
Step 3: [Dihydrolipoyllysine-residue acetyltransferase] S-acetyldihydrolipoyllysine => Acetyl-CoA + Enzyme N6-(dihydrolipoyl)lysine. Acetyl-CoA + Enzyme N6-(dihydrolipoyl)lysine <=> CoA + [Dihydrolipoyllysine-residue acetyltransferase] S-acetyldihydrolipoyllysine (R02569, EC 2.3.1.12). Catalysed by pyruvate dehydrogenase E2 component (dihydrolipoyllysine-residue acetyltransferase): Halar_2851.
- Alternative to steps 1-3: Pyruvate => Acetyl-CoA. Pyruvate + CoA + NAD+ <=> Acetyl-CoA + CO2 + NADH + H+ (R00209, EC 1.2.1.104). Catalysed by pyruvate dehydrogenase E1 component subunit alpha: Halar_2849; pyruvate dehydrogenase E1 component subunit beta: Halar_2850; dihydrolipoyl dehydrogenase: Halar_2852; pyruvate dehydrogenase E2 component (dihydrolipoyllysine-residue acetyltransferase): Halar_2851. Alternatively: 2 Reduced ferredoxin + Acetyl-CoA + CO2 + 2 H+ <=> 2 Oxidized ferredoxin + Pyruvate + CoA (R01196, EC 1.2.7.1). Catalysed by pyruvate ferredoxin oxidoreductase alpha subunit: Halar_3527; pyruvate ferredoxin oxidoreductase beta subunit: Halar_3528.
Step 4: Enzyme N6-(dihydrolipoyl)lysine <=> Enzyme N6-(lipoyl)lysine. Enzyme N6-(dihydrolipoyl)lysine + NAD+ <=> Enzyme N6-(lipoyl)lysine + NADH + H+ (R07618, EC 1.8.1.4). Catalysed by dihydrolipoyl dehydrogenase: Halar_2852.

## Glycine cleavage system (module M00621, complete in this genome)
Step 1: Glycine + Lipoylprotein <=> [Protein]-S8-aminomethyldihydrolipoyllysine + CO2 (R03425, EC 1.4.4.2). Catalysed by glycine cleavage system P protein (glycine dehydrogenase) subunit 1: Halar_2083; glycine cleavage system P protein (glycine dehydrogenase) subunit 2: Halar_2084.
Step 2: [Protein]-S8-aminomethyldihydrolipoyllysine + Tetrahydrofolate <=> Dihydrolipoylprotein + 5,10-Methylenetetrahydrofolate + Ammonia (R04125, EC 2.1.2.10). Catalysed by glycine cleavage system T protein (aminomethyltransferase): Halar_0895, Halar_2081.
Step 3: Dihydrolipoylprotein <=> Lipoylprotein. Dihydrolipoylprotein + NAD+ <=> Lipoylprotein + NADH + H+ (R03815, EC 1.8.1.4). Catalysed by dihydrolipoyl dehydrogenase: Halar_2852.
Step 4: From the substrate of step 2: Glycine + Tetrahydrofolate => Ammonia + 5,10-Methylenetetrahydrofolate. Glycine + Tetrahydrofolate + NAD+ <=> 5,10-Methylenetetrahydrofolate + Ammonia + CO2 + NADH + H+ (R01221, EC 1.4.1.27). Catalysed by glycine cleavage system P protein (glycine dehydrogenase) subunit 1: Halar_2083; glycine cleavage system P protein (glycine dehydrogenase) subunit 2: Halar_2084; dihydrolipoyl dehydrogenase: Halar_2852; glycine cleavage system T protein (aminomethyltransferase): Halar_0895, Halar_2081; glycine cleavage system H protein: Halar_2082.

## Lipoic acid biosynthesis, plants and bacteria, octanoyl-ACP => dihydrolipoyl-E2/H (module M00881, partly present)
Step 1: Octanoyl-[acp] => [Lipoyl-carrier protein E2]-N6-octanoyl-L-lysine. Reaction R12427. No gene is listed for this step.
Step 2: [Lipoyl-carrier protein E2]-N6-octanoyl-L-lysine => Enzyme N6-(dihydrolipoyl)lysine. [Lipoyl-carrier protein E2]-N6-octanoyl-L-lysine + [Fe-S] cluster scaffold protein carrying a [4Fe-4S]2+ cluster + 2 S-Adenosyl-L-methionine + 2 Reduced [2Fe-2S] ferredoxin + 8 H+ <=> Enzyme N6-(dihydrolipoyl)lysine + [Fe-S] cluster scaffold protein + 2 Hydrogen sulfide + 4 Fe2+ + 2 L-Methionine + 2 5'-Deoxyadenosine + 2 Oxidized [2Fe-2S] ferredoxin (R12423, EC 2.8.1.8). Catalysed by lipoyl synthase: Halar_2848.
Step 3: From the substrate of step 1: Octanoyl-[acp] => [Glycine cleavage system H]-N6-octanoyl-L-lysine. Reaction R12428. No gene is listed for this step.
Step 4: [Glycine cleavage system H]-N6-octanoyl-L-lysine => Dihydrolipoylprotein. [Glycine cleavage system H]-N6-octanoyl-L-lysine + [Fe-S] cluster scaffold protein carrying a [4Fe-4S]2+ cluster + 2 S-Adenosyl-L-methionine + 2 Reduced [2Fe-2S] ferredoxin + 8 H+ <=> Dihydrolipoylprotein + [Fe-S] cluster scaffold protein + 2 Hydrogen sulfide + 4 Fe2+ + 2 L-Methionine + 2 5'-Deoxyadenosine + 2 Oxidized [2Fe-2S] ferredoxin (R12424, EC 2.8.1.8). Catalysed by lipoyl synthase: Halar_2848.

## Further reactions
- Dihydrolipoylprotein => Enzyme N6-(dihydrolipoyl)lysine. Dihydrolipoylprotein + Lipoyl-carrier protein E2 <=> Glycine cleavage system H + Enzyme N6-(dihydrolipoyl)lysine (R12432, EC 2.3.1.204). Catalysed by lipoyl-[GcvH]:protein N-lipoyltransferase: Halar_1929.
- (R)-Lipoate => Lipoyl-AMP. ATP + (R)-Lipoate <=> Diphosphate + Lipoyl-AMP (R07770, EC 6.3.1.20). Catalysed by lipoate---protein ligase: Halar_2905.
- Octanoic acid => [Lipoyl-carrier protein E2]-N6-octanoyl-L-lysine. ATP + Octanoic acid + Lipoyl-carrier protein E2 <=> [Lipoyl-carrier protein E2]-N6-octanoyl-L-lysine + AMP + Diphosphate (R12429, EC 6.3.1.20). Catalysed by lipoate---protein ligase: Halar_2905.
- (R)-Lipoate => Lipoylprotein. ATP + (R)-Lipoate + Glycine cleavage system H <=> Lipoylprotein + AMP + Diphosphate (R12433, EC 6.3.1.20). Catalysed by lipoate---protein ligase: Halar_2905.
- Dihydrolipoate => Dihydrolipoyl-AMP. ATP + Dihydrolipoate <=> Dihydrolipoyl-AMP + Diphosphate (R12434). Catalysed by lipoate---protein ligase: Halar_2905.
- (R)-Lipoate => Enzyme N6-(lipoyl)lysine. ATP + (R)-Lipoate + Lipoyl-carrier protein E2 <=> Enzyme N6-(lipoyl)lysine + AMP + Diphosphate (R12449, EC 6.3.1.20). Catalysed by lipoate---protein ligase: Halar_2905.

## Modules complete in this genome
- Glycine cleavage system (M00621)
- Pyruvate oxidation, pyruvate => acetyl-CoA (M00307)
